# Multi-process regulation > SnRK1-kinase regulatory system > SnRK1-activating protein kinase (GRIK)

Organism: Oryza sativa ssp. japonica
Source: MapMan bin assignment (PLAZA 5.0)

Genes assigned to this bin (1):
- LOC4333884 (serine/threonine-protein kinase GRIK1)

Identifier: 27.3.2
Parent bin: Multi-process regulation > SnRK1-kinase regulatory system
